MapMan bin: Photosynthesis > calvin cycle > ribulose-1,5-bisphosphat carboxylase/oxygenase (RuBisCo) activity > RuBisCo regulation > carboxy-D-arabinitol-1-phosphatase (CA1PP)
Species: Triticum aestivum
Database: MapMan bin assignment (PLAZA 5.0)
Identifier: 1.2.1.3.4
Parent bin: Photosynthesis > calvin cycle > ribulose-1,5-bisphosphat carboxylase/oxygenase (RuBisCo) activity > RuBisCo regulation

Genes assigned to this bin (3):
- LOC100859952 (2-carboxy-D-arabinitol-1-phosphatase-like)
- LOC123086357 (2-carboxy-D-arabinitol-1-phosphatase-like)
- LOC123091686 (2-carboxy-D-arabinitol-1-phosphatase-like)
